Organism: Rhizosphaericola mali. Proteins placed by automatic annotation (unreviewed entries).

Sub-pathway: D-xylulose 5-phosphate from L-arabinose (bacterial route)
Step 1 of 3: L-arabinose isomerase (EC 5.3.1.4). Genes: araA (E0W69_008295, A0A5P2G4A2)
  beta-L-arabinopyranose = L-ribulose [RHEA:14821]
Step 2 of 3: ribulokinase (EC 2.7.1.16). Genes: araB (E0W69_008305, A0A5P2FYN7)
  L-ribulose + ATP = L-ribulose 5-phosphate + ADP + H(+) [RHEA:22072]
  D-ribulose + ATP = D-ribulose 5-phosphate + ADP + H(+) [RHEA:17601]

Pathway: L-arabinose degradation via L-ribulose (carbohydrate degradation) in Rhizosphaericola mali.
